A KEGG organism pathway
Organism: Gottschalkia acidurici (Prokaryotes > Bacteria > other Bacillota > Gottschalkia)
Derived from the reference map by orthology, which does not show that the pathway is active here.

Reaction sequence 1 (genes listed for only part of it)
1. GTP => 2,5-Diamino-6-(5-phospho-D-ribosylamino)pyrimidin-4(3H)-one. GTP + 4 H2O <=> Formate + 2,5-Diamino-6-(5-phospho-D-ribosylamino)pyrimidin-4(3H)-one + 2 Orthophosphate (R00425, EC 3.5.4.25). Catalysed by 3,4-dihydroxy 2-butanone 4-phosphate synthase / GTP cyclohydrolase II: ribBA (Curi_c25970).
2. 2,5-Diamino-6-(5-phospho-D-ribosylamino)pyrimidin-4(3H)-one => 5-Amino-6-(5'-phosphoribosylamino)uracil. 2,5-Diamino-6-(5-phospho-D-ribosylamino)pyrimidin-4(3H)-one + H2O <=> 5-Amino-6-(5'-phosphoribosylamino)uracil + Ammonia (R03459, EC 3.5.4.26). Catalysed by diaminohydroxyphosphoribosylaminopyrimidine deaminase / 5-amino-6-(5-phosphoribosylamino)uracil reductase: ribD (Curi_c25950).
3. 5-Amino-6-(5'-phosphoribosylamino)uracil => 5-Amino-6-(5'-phospho-D-ribitylamino)uracil. 5-Amino-6-(5'-phospho-D-ribitylamino)uracil + NADP+ <=> 5-Amino-6-(5'-phosphoribosylamino)uracil + NADPH + H+ (R03458, EC 1.1.1.193). Catalysed by diaminohydroxyphosphoribosylaminopyrimidine deaminase / 5-amino-6-(5-phosphoribosylamino)uracil reductase: ribD.
4. 5-Amino-6-(5'-phospho-D-ribitylamino)uracil => 5-Amino-6-(1-D-ribitylamino)uracil. Reaction R07280. No gene is listed for this step.
5. New starting compound: D-Ribulose 5-phosphate => L-3,4-Dihydroxybutan-2-one 4-phosphate. D-Ribulose 5-phosphate <=> L-3,4-Dihydroxybutan-2-one 4-phosphate + Formate (R07281, EC 4.1.99.12). Catalysed by 3,4-dihydroxy 2-butanone 4-phosphate synthase / GTP cyclohydrolase II: ribBA.
6. 5-Amino-6-(1-D-ribitylamino)uracil + L-3,4-Dihydroxybutan-2-one 4-phosphate => 6,7-Dimethyl-8-(D-ribityl)lumazine. 5-Amino-6-(1-D-ribitylamino)uracil + L-3,4-Dihydroxybutan-2-one 4-phosphate <=> 6,7-Dimethyl-8-(D-ribityl)lumazine + 2 H2O + Orthophosphate (R04457, EC 2.5.1.78). Catalysed by 6,7-dimethyl-8-ribityllumazine synthase: ribH (Curi_c25980).
7. 6,7-Dimethyl-8-(D-ribityl)lumazine => Riboflavin. 2 6,7-Dimethyl-8-(D-ribityl)lumazine <=> Riboflavin + 5-Amino-6-(1-D-ribitylamino)uracil (R00066, EC 2.5.1.9). Catalysed by riboflavin synthase: ribE (Curi_c25960).
8. Riboflavin => FMN. ATP + Riboflavin <=> ADP + FMN (R00549, EC 2.7.1.26). Catalysed by riboflavin kinase / FMN adenylyltransferase: ribF (Curi_c15520).
9. FMN => FAD. ATP + FMN <=> Diphosphate + FAD (R00161, EC 2.7.7.2). Catalysed by riboflavin kinase / FMN adenylyltransferase: ribF.

Further reactions
- Dimethylallyl phosphate + Reduced FMN => Prenylated FMNH2. Dimethylallyl phosphate + Reduced FMN <=> Prenylated FMNH2 + Orthophosphate (R11225, EC 2.5.1.129). Catalysed by flavin prenyltransferase: ubiX (Curi_c29110).
- Dimethylallyl diphosphate => Dimethylallyl phosphate. Dimethylallyl diphosphate + H2O <=> Dimethylallyl phosphate + Orthophosphate (R12896, EC 3.6.1.-). Catalysed by ADP-ribose diphosphatase: nudF (Curi_c14020).
- Prenol => Dimethylallyl phosphate. Prenol + ATP <=> Dimethylallyl phosphate + ADP (R12897, EC 2.7.1.-). Catalysed by hydroxyethylthiazole kinase: thiM (Curi_c17730).

This pathway is Riboflavin metabolism - Gottschalkia acidurici.
KEGG pathway cad00740
Class: Metabolism > Metabolism of cofactors and vitamins
